Adenosylcobalamin biosynthesis in Candidatus Nitrosopumilus salarius BD31

Class: Cofactor biosynthesis. Proteins placed by automatic annotation (unreviewed entries).

Sub-pathway: cob(II)yrinate a,c-diamide from sirohydrochlorin (anaerobic route)
Step 6 of 10: cobalt-precorrin-5B (C(1))-methyltransferase (EC 2.1.1.195). Genes: cbiD (BD31_I1422, I3D1W1)
  Co-precorrin-5B + S-adenosyl-L-methionine = Co-precorrin-6A + S-adenosyl-L-homocysteine [RHEA:26285]
Step 10 of 10: cobyrinate a,c-diamide synthase (glutamine-hydrolyzing) (EC 6.3.5.11). Genes: cbiA (BD31_I1645, I3D1V0)
  cob(II)yrinate + 2 L-glutamine + 2 ATP + 2 H2O = cob(II)yrinate a,c diamide + 2 L-glutamate + 2 ADP + 2 phosphate + 2 H(+) [RHEA:26289]

Sub-pathway: adenosylcobalamin from cob(II)yrinate a,c-diamide
Step 7 of 7: adenosylcobinamide-GDP ribazoletransferase (EC 2.7.8.26). Genes: cobS (BD31_I1669, I3D1J9)
  alpha-ribazole 5'-phosphate + adenosylcob(III)inamide-GDP = adenosylcob(III)alamin 5'-phosphate + GMP + H(+) [RHEA:23560]
  alpha-ribazole + adenosylcob(III)inamide-GDP = adenosylcob(III)alamin + GMP + H(+) [RHEA:16049]

Not placed at a step:
Other members. Genes: cobJ (BD31_I1629, I3D0C6), cobD (BD31_I1668, I3D1J0), cobQ (BD31_I1667, I3D1J2), cobH (BD31_I1644, I3D1V7), cbiE (BD31_I0284, I3D503), cobI (BD31_I0224, I3D552)
